Pathway: Fatty acid biosynthesis - Sutcliffiella horikoshii
KEGG pathway bhk00061
Organism: Sutcliffiella horikoshii (Prokaryotes > Bacteria > Bacilli > Sutcliffiella)
The steps and any description are KEGG's general ones. This genome's genes are matched to them by orthology.
Class: Metabolism > Lipid metabolism

Fatty acid biosynthesis, elongation (module M00083, complete in this genome)
1. Acetyl-[acyl-carrier protein] + Malonyl-[acyl-carrier protein] => Acetoacetyl-[acp]. Acetyl-[acyl-carrier protein] + Malonyl-[acyl-carrier protein] <=> Acetoacetyl-[acp] + CO2 + Acyl-carrier protein (R04355, EC 2.3.1.179). Catalysed by 3-oxoacyl-[acyl-carrier-protein] synthase II: B4U37_06995.
2. Acetoacetyl-[acp] <=> (3R)-3-Hydroxybutanoyl-[acyl-carrier protein]. (3R)-3-Hydroxybutanoyl-[acyl-carrier protein] + NADP+ <=> Acetoacetyl-[acp] + NADPH + H+ (R04533, EC 1.1.1.100). Catalysed by 3-oxoacyl-[acyl-carrier protein] reductase: B4U37_06675, B4U37_02735, B4U37_08135, B4U37_09795, B4U37_10280, fabG (B4U37_16825).
3. (3R)-3-Hydroxybutanoyl-[acyl-carrier protein] <=> But-2-enoyl-[acyl-carrier protein]. (3R)-3-Hydroxybutanoyl-[acyl-carrier protein] <=> But-2-enoyl-[acyl-carrier protein] + H2O (R04428, EC 4.2.1.59). Catalysed by 3-hydroxyacyl-[acyl-carrier-protein] dehydratase: B4U37_20150.
4. But-2-enoyl-[acyl-carrier protein] <=> Butyryl-[acp]. Butyryl-[acp] + NAD+ <=> But-2-enoyl-[acyl-carrier protein] + NADH + H+ (R04429, EC 1.3.1.9). Catalysed by enoyl-[acyl-carrier protein] reductase I: B4U37_07220; enoyl-[acyl-carrier protein] reductase II: B4U37_11750. Alternatively: Butyryl-[acp] + NADP+ <=> But-2-enoyl-[acyl-carrier protein] + NADPH + H+ (R04430, EC 1.3.1.10, 1.3.1.104). Catalysed by enoyl-[acyl-carrier protein] reductase I: B4U37_07220; enoyl-[acyl-carrier protein] reductase III: B4U37_05220.
5. Butyryl-[acp] + Malonyl-[acyl-carrier protein] => 3-Oxohexanoyl-[acp]. Butyryl-[acp] + Malonyl-[acyl-carrier protein] <=> 3-Oxohexanoyl-[acp] + CO2 + Acyl-carrier protein (R04952, EC 2.3.1.179). Catalysed by 3-oxoacyl-[acyl-carrier-protein] synthase II: B4U37_06995.
6. 3-Oxohexanoyl-[acp] <=> (3R)-3-Hydroxyhexanoyl-[acyl-carrier protein]. (3R)-3-Hydroxyhexanoyl-[acyl-carrier protein] + NADP+ <=> 3-Oxohexanoyl-[acp] + NADPH + H+ (R04953, EC 1.1.1.100). Catalysed by 3-oxoacyl-[acyl-carrier protein] reductase: B4U37_06675, B4U37_02735, B4U37_08135, B4U37_09795, B4U37_10280, fabG.
7. (3R)-3-Hydroxyhexanoyl-[acyl-carrier protein] <=> trans-Hex-2-enoyl-[acp]. (3R)-3-Hydroxyhexanoyl-[acyl-carrier protein] <=> trans-Hex-2-enoyl-[acp] + H2O (R04954, EC 4.2.1.59). Catalysed by 3-hydroxyacyl-[acyl-carrier-protein] dehydratase: B4U37_20150.
8. trans-Hex-2-enoyl-[acp] <=> Hexanoyl-[acp]. Hexanoyl-[acp] + NAD+ <=> trans-Hex-2-enoyl-[acp] + NADH + H+ (R04955, EC 1.3.1.9). Catalysed by enoyl-[acyl-carrier protein] reductase I: B4U37_07220; enoyl-[acyl-carrier protein] reductase II: B4U37_11750. Alternatively: Hexanoyl-[acp] + NADP+ <=> trans-Hex-2-enoyl-[acp] + NADPH + H+ (R04956, EC 1.3.1.10, 1.3.1.104). Catalysed by enoyl-[acyl-carrier protein] reductase I: B4U37_07220; enoyl-[acyl-carrier protein] reductase III: B4U37_05220.
9. Hexanoyl-[acp] + Malonyl-[acyl-carrier protein] => 3-Oxooctanoyl-[acp]. Hexanoyl-[acp] + Malonyl-[acyl-carrier protein] <=> 3-Oxooctanoyl-[acp] + CO2 + Acyl-carrier protein (R04957, EC 2.3.1.179). Catalysed by 3-oxoacyl-[acyl-carrier-protein] synthase II: B4U37_06995.
10. 3-Oxooctanoyl-[acp] <=> (3R)-3-Hydroxyoctanoyl-[acyl-carrier protein]. (3R)-3-Hydroxyoctanoyl-[acyl-carrier protein] + NADP+ <=> 3-Oxooctanoyl-[acp] + NADPH + H+ (R04536, EC 1.1.1.100). Catalysed by 3-oxoacyl-[acyl-carrier protein] reductase: B4U37_06675, B4U37_02735, B4U37_08135, B4U37_09795, B4U37_10280, fabG.
11. (3R)-3-Hydroxyoctanoyl-[acyl-carrier protein] <=> trans-Oct-2-enoyl-[acp]. (3R)-3-Hydroxyoctanoyl-[acyl-carrier protein] <=> trans-Oct-2-enoyl-[acp] + H2O (R04537, EC 4.2.1.59). Catalysed by 3-hydroxyacyl-[acyl-carrier-protein] dehydratase: B4U37_20150.
12. trans-Oct-2-enoyl-[acp] <=> Octanoyl-[acp]. Octanoyl-[acp] + NAD+ <=> trans-Oct-2-enoyl-[acp] + NADH + H+ (R04958, EC 1.3.1.9). Catalysed by enoyl-[acyl-carrier protein] reductase I: B4U37_07220; enoyl-[acyl-carrier protein] reductase II: B4U37_11750. Alternatively: Octanoyl-[acp] + NADP+ <=> trans-Oct-2-enoyl-[acp] + NADPH + H+ (R04959, EC 1.3.1.10, 1.3.1.104). Catalysed by enoyl-[acyl-carrier protein] reductase I: B4U37_07220; enoyl-[acyl-carrier protein] reductase III: B4U37_05220.
13. Octanoyl-[acp] + Malonyl-[acyl-carrier protein] => 3-Oxodecanoyl-[acp]. Octanoyl-[acp] + Malonyl-[acyl-carrier protein] <=> 3-Oxodecanoyl-[acp] + CO2 + Acyl-carrier protein (R04960, EC 2.3.1.179). Catalysed by 3-oxoacyl-[acyl-carrier-protein] synthase II: B4U37_06995.
14. 3-Oxodecanoyl-[acp] <=> (3R)-3-Hydroxydecanoyl-[acyl-carrier protein]. (3R)-3-Hydroxydecanoyl-[acyl-carrier protein] + NADP+ <=> 3-Oxodecanoyl-[acp] + NADPH (R04534, EC 1.1.1.100). Catalysed by 3-oxoacyl-[acyl-carrier protein] reductase: B4U37_06675, B4U37_02735, B4U37_08135, B4U37_09795, B4U37_10280, fabG.
15. (3R)-3-Hydroxydecanoyl-[acyl-carrier protein] <=> trans-Dec-2-enoyl-[acp]. (3R)-3-Hydroxydecanoyl-[acyl-carrier protein] <=> trans-Dec-2-enoyl-[acp] + H2O (R04535, EC 4.2.1.59). Catalysed by 3-hydroxyacyl-[acyl-carrier-protein] dehydratase: B4U37_20150.
16. trans-Dec-2-enoyl-[acp] <=> Decanoyl-[acp]. Decanoyl-[acp] + NAD+ <=> trans-Dec-2-enoyl-[acp] + NADH + H+ (R04961, EC 1.3.1.9). Catalysed by enoyl-[acyl-carrier protein] reductase I: B4U37_07220; enoyl-[acyl-carrier protein] reductase II: B4U37_11750. Alternatively: Decanoyl-[acp] + NADP+ <=> trans-Dec-2-enoyl-[acp] + NADPH + H+ (R04962, EC 1.3.1.10, 1.3.1.104). Catalysed by enoyl-[acyl-carrier protein] reductase I: B4U37_07220; enoyl-[acyl-carrier protein] reductase III: B4U37_05220.
17. Decanoyl-[acp] + Malonyl-[acyl-carrier protein] => 3-Oxododecanoyl-[acp]. Decanoyl-[acp] + Malonyl-[acyl-carrier protein] <=> 3-Oxododecanoyl-[acp] + CO2 + Acyl-carrier protein (R04963, EC 2.3.1.179). Catalysed by 3-oxoacyl-[acyl-carrier-protein] synthase II: B4U37_06995.
18. 3-Oxododecanoyl-[acp] <=> (3R)-3-Hydroxydodecanoyl-[acyl-carrier protein]. (3R)-3-Hydroxydodecanoyl-[acyl-carrier protein] + NADP+ <=> 3-Oxododecanoyl-[acp] + NADPH + H+ (R04964, EC 1.1.1.100). Catalysed by 3-oxoacyl-[acyl-carrier protein] reductase: B4U37_06675, B4U37_02735, B4U37_08135, B4U37_09795, B4U37_10280, fabG.
19. (3R)-3-Hydroxydodecanoyl-[acyl-carrier protein] <=> trans-Dodec-2-enoyl-[acp]. (3R)-3-Hydroxydodecanoyl-[acyl-carrier protein] <=> trans-Dodec-2-enoyl-[acp] + H2O (R04965, EC 4.2.1.59). Catalysed by 3-hydroxyacyl-[acyl-carrier-protein] dehydratase: B4U37_20150.
20. trans-Dodec-2-enoyl-[acp] <=> Dodecanoyl-[acyl-carrier protein]. Dodecanoyl-[acyl-carrier protein] + NAD+ <=> trans-Dodec-2-enoyl-[acp] + NADH + H+ (R04724, EC 1.3.1.9). Catalysed by enoyl-[acyl-carrier protein] reductase I: B4U37_07220; enoyl-[acyl-carrier protein] reductase II: B4U37_11750. Alternatively: Dodecanoyl-[acyl-carrier protein] + NADP+ <=> trans-Dodec-2-enoyl-[acp] + NADPH + H+ (R04725, EC 1.3.1.10, 1.3.1.104). Catalysed by enoyl-[acyl-carrier protein] reductase I: B4U37_07220; enoyl-[acyl-carrier protein] reductase III: B4U37_05220.
21. Dodecanoyl-[acyl-carrier protein] + Malonyl-[acyl-carrier protein] => 3-Oxotetradecanoyl-[acp]. Dodecanoyl-[acyl-carrier protein] + Malonyl-[acyl-carrier protein] <=> 3-Oxotetradecanoyl-[acp] + CO2 + Acyl-carrier protein (R04726, EC 2.3.1.179). Catalysed by 3-oxoacyl-[acyl-carrier-protein] synthase II: B4U37_06995.
22. 3-Oxotetradecanoyl-[acp] <=> (3R)-3-Hydroxytetradecanoyl-[acyl-carrier protein]. (3R)-3-Hydroxytetradecanoyl-[acyl-carrier protein] + NADP+ <=> 3-Oxotetradecanoyl-[acp] + NADPH + H+ (R04566, EC 1.1.1.100). Catalysed by 3-oxoacyl-[acyl-carrier protein] reductase: B4U37_06675, B4U37_02735, B4U37_08135, B4U37_09795, B4U37_10280, fabG.
23. (3R)-3-Hydroxytetradecanoyl-[acyl-carrier protein] <=> trans-Tetradec-2-enoyl-[acp]. (3R)-3-Hydroxytetradecanoyl-[acyl-carrier protein] <=> trans-Tetradec-2-enoyl-[acp] + H2O (R04568, EC 4.2.1.59). Catalysed by 3-hydroxyacyl-[acyl-carrier-protein] dehydratase: B4U37_20150.
24. trans-Tetradec-2-enoyl-[acp] <=> Tetradecanoyl-[acp]. Tetradecanoyl-[acp] + NAD+ <=> trans-Tetradec-2-enoyl-[acp] + NADH + H+ (R04966, EC 1.3.1.9). Catalysed by enoyl-[acyl-carrier protein] reductase I: B4U37_07220; enoyl-[acyl-carrier protein] reductase II: B4U37_11750. Alternatively: Tetradecanoyl-[acp] + NADP+ <=> trans-Tetradec-2-enoyl-[acp] + NADPH + H+ (R04967, EC 1.3.1.10, 1.3.1.104). Catalysed by enoyl-[acyl-carrier protein] reductase I: B4U37_07220; enoyl-[acyl-carrier protein] reductase III: B4U37_05220.
25. Tetradecanoyl-[acp] + Malonyl-[acyl-carrier protein] => 3-Oxohexadecanoyl-[acp]. Tetradecanoyl-[acp] + Malonyl-[acyl-carrier protein] <=> 3-Oxohexadecanoyl-[acp] + CO2 + Acyl-carrier protein (R04968, EC 2.3.1.179). Catalysed by 3-oxoacyl-[acyl-carrier-protein] synthase II: B4U37_06995.
26. 3-Oxohexadecanoyl-[acp] <=> (3R)-3-Hydroxypalmitoyl-[acyl-carrier protein]. (3R)-3-Hydroxypalmitoyl-[acyl-carrier protein] + NADP+ <=> 3-Oxohexadecanoyl-[acp] + NADPH + H+ (R04543, EC 1.1.1.100). Catalysed by 3-oxoacyl-[acyl-carrier protein] reductase: B4U37_06675, B4U37_02735, B4U37_08135, B4U37_09795, B4U37_10280, fabG.
27. (3R)-3-Hydroxypalmitoyl-[acyl-carrier protein] <=> trans-Hexadec-2-enoyl-[acp]. (3R)-3-Hydroxypalmitoyl-[acyl-carrier protein] <=> trans-Hexadec-2-enoyl-[acp] + H2O (R04544, EC 4.2.1.59). Catalysed by 3-hydroxyacyl-[acyl-carrier-protein] dehydratase: B4U37_20150.
28. trans-Hexadec-2-enoyl-[acp] <=> Hexadecanoyl-[acp]. Hexadecanoyl-[acp] + NAD+ <=> trans-Hexadec-2-enoyl-[acp] + NADH + H+ (R04969, EC 1.3.1.9). Catalysed by enoyl-[acyl-carrier protein] reductase I: B4U37_07220; enoyl-[acyl-carrier protein] reductase II: B4U37_11750. Alternatively: Hexadecanoyl-[acp] + NADP+ <=> trans-Hexadec-2-enoyl-[acp] + NADPH + H+ (R04970, EC 1.3.1.10, 1.3.1.104). Catalysed by enoyl-[acyl-carrier protein] reductase I: B4U37_07220; enoyl-[acyl-carrier protein] reductase III: B4U37_05220.

Fatty acid biosynthesis, initiation (module M00082, complete in this genome)
1. Acetyl-CoA <=> Malonyl-CoA. ATP + Acetyl-CoA + HCO3- <=> ADP + Orthophosphate + Malonyl-CoA (R00742, EC 6.4.1.2). Catalysed by acetyl-CoA carboxylase, biotin carboxylase subunit: B4U37_09410, B4U37_14185; acetyl-CoA carboxylase carboxyl transferase subunit alpha: B4U37_16750; acetyl-CoA carboxylase carboxyl transferase subunit beta: B4U37_16755; acetyl-CoA carboxylase biotin carboxyl carrier protein: B4U37_09415, B4U37_14190.
2. Malonyl-CoA => Malonyl-[acyl-carrier protein]. Malonyl-CoA + Acyl-carrier protein <=> CoA + Malonyl-[acyl-carrier protein] (R01626, EC 2.3.1.39). Catalysed by [acyl-carrier-protein] S-malonyltransferase: B4U37_09790.
3. From the substrate of step 1: Acetyl-CoA => Acetyl-[acyl-carrier protein]. Reaction R01624. No gene is listed for this step.
4. Acetyl-[acyl-carrier protein] + Malonyl-[acyl-carrier protein] => Acetoacetyl-[acp]. Reaction R04355 (B4U37_06995), as in step 1 of module M00083.
Alternative to steps 3-4: Acetyl-CoA + Malonyl-[acyl-carrier protein] => Acetoacetyl-[acp]. Acetyl-CoA + Malonyl-[acyl-carrier protein] <=> Acetoacetyl-[acp] + CoA + CO2 (R10707, EC 2.3.1.180). Catalysed by 3-oxoacyl-[acyl-carrier-protein] synthase III: B4U37_06665, B4U37_06990.

Further reactions
Hexadecanoic acid => Palmitoyl-CoA. ATP + Hexadecanoic acid + CoA <=> AMP + Palmitoyl-CoA + Diphosphate (R01280, EC 6.2.1.3). Catalysed by long-chain-fatty-acid---CoA ligase: B4U37_06540, B4U37_16345.
Acyl-[acyl-carrier protein] + Malonyl-[acyl-carrier protein] => 3-Oxoacyl-[acyl-carrier protein]. Acyl-[acyl-carrier protein] + Malonyl-[acyl-carrier protein] <=> 3-Oxoacyl-[acyl-carrier protein] + CO2 + Acyl-carrier protein (R02768, EC 2.3.1.179). Catalysed by 3-oxoacyl-[acyl-carrier-protein] synthase II: B4U37_06995.
3-Oxoacyl-[acyl-carrier protein] <=> (3R)-3-Hydroxyacyl-[acyl-carrier protein]. (3R)-3-Hydroxyacyl-[acyl-carrier protein] + NADP+ <=> 3-Oxoacyl-[acyl-carrier protein] + NADPH + H+ (R02767, EC 1.1.1.100). Catalysed by 3-oxoacyl-[acyl-carrier protein] reductase: B4U37_06675, B4U37_02735, B4U37_08135, B4U37_09795, B4U37_10280, fabG.
(3R)-3-Hydroxyacyl-[acyl-carrier protein] <=> trans-2,3-Dehydroacyl-[acyl-carrier protein]. (3R)-3-Hydroxyacyl-[acyl-carrier protein] <=> trans-2,3-Dehydroacyl-[acyl-carrier protein] + H2O (R10208, EC 4.2.1.59). Catalysed by 3-hydroxyacyl-[acyl-carrier-protein] dehydratase: B4U37_20150.
trans-2,3-Dehydroacyl-[acyl-carrier protein] <=> Acyl-[acyl-carrier protein]. Acyl-[acyl-carrier protein] + NAD+ <=> trans-2,3-Dehydroacyl-[acyl-carrier protein] + NADH + H+ (R01403, EC 1.3.1.9). Catalysed by enoyl-[acyl-carrier protein] reductase I: B4U37_07220; enoyl-[acyl-carrier protein] reductase II: B4U37_11750.
trans-2,3-Dehydroacyl-[acyl-carrier protein] <=> Acyl-[acyl-carrier protein]. Acyl-[acyl-carrier protein] + NADP+ <=> trans-2,3-Dehydroacyl-[acyl-carrier protein] + NADPH + H+ (R01404, EC 1.3.1.10, 1.3.1.104). Catalysed by enoyl-[acyl-carrier protein] reductase I: B4U37_07220; enoyl-[acyl-carrier protein] reductase III: B4U37_05220.
Hexadecanoyl-[acp] + Malonyl-[acyl-carrier protein] => 3-Oxostearoyl-[acp]. Hexadecanoyl-[acp] + Malonyl-[acyl-carrier protein] <=> 3-Oxostearoyl-[acp] + Acyl-carrier protein + CO2 (R07762, EC 2.3.1.179). Catalysed by 3-oxoacyl-[acyl-carrier-protein] synthase II: B4U37_06995.
3-Oxostearoyl-[acp] <=> (3R)-3-Hydroxyoctadecanoyl-[acyl-carrier protein]. 3-Oxostearoyl-[acp] + NADPH + H+ <=> (3R)-3-Hydroxyoctadecanoyl-[acyl-carrier protein] + NADP+ (R07763, EC 1.1.1.100). Catalysed by 3-oxoacyl-[acyl-carrier protein] reductase: B4U37_06675, B4U37_02735, B4U37_08135, B4U37_09795, B4U37_10280, fabG.
(3R)-3-Hydroxyoctadecanoyl-[acyl-carrier protein] <=> (2E)-Octadecenoyl-[acp]. (3R)-3-Hydroxyoctadecanoyl-[acyl-carrier protein] <=> (2E)-Octadecenoyl-[acp] + H2O (R07764, EC 2.3.1.-, 4.2.1.-). Catalysed by 3-hydroxyacyl-[acyl-carrier-protein] dehydratase: B4U37_20150.
(2E)-Octadecenoyl-[acp] <=> Octadecanoyl-[acyl-carrier protein]. (2E)-Octadecenoyl-[acp] + NADH + H+ <=> Octadecanoyl-[acyl-carrier protein] + NAD+ (R07765, EC 1.3.1.9). Catalysed by enoyl-[acyl-carrier protein] reductase I: B4U37_07220; enoyl-[acyl-carrier protein] reductase II: B4U37_11750.
Long-chain fatty acid => Long-chain acyl-CoA. ATP + Long-chain fatty acid + CoA <=> AMP + Diphosphate + Long-chain acyl-CoA (R00390, EC 6.2.1.3). Catalysed by long-chain-fatty-acid---CoA ligase: B4U37_06540, B4U37_16345.

Other genes on the map
B4U37_09800: acyl carrier protein [K02078]

Modules complete in this genome
beta-Oxidation, acyl-CoA synthesis (M00086)
Fatty acid biosynthesis, initiation (M00082)
Fatty acid biosynthesis, elongation (M00083)
